Organism: Streptomyces thermolilacinus SPC6. Proteins placed by automatic annotation (unreviewed entries).

Sub-pathway: phenylpyruvate from prephenate
Step 1 of 1: prephenate dehydratase (EC 4.2.1.51). Genes: J116_014300 (A0A1D3DT18)
  prephenate + H(+) = 3-phenylpyruvate + CO2 + H2O [RHEA:21648]

Pathway: L-phenylalanine biosynthesis (amino-acid biosynthesis) in Streptomyces thermolilacinus SPC6.
